Gut microbiome atlas model msp_1183: Taurine and hypotaurine metabolism
Organism: unclassified Lachnoclostridium (metagenomic species pangenome msp_1183)
4 reactions.
The model file names no subsystems; reactions are grouped by the subsystem or pathway that their identifiers have in BiGG, VMH, KEGG or MetaCyc, so a group may be only a fragment of its pathway.

- Phosphate + Acetyl-CoA + H+ ⇌ CoA + Acetylphosphate in the cytosol. Acetyl-CoA:orthophosphate acetyltransferase (EC 2.3.1.8), no gene assigned.
- ADP + Acetylphosphate → ATP + Acetate + H+ in the cytosol. ATP:acetate phosphotransferase (EC 2.7.2.1, 2.7.2.15), no gene assigned.
- H2O + NAD + 3-Sulfinoalanine → NADH + H+ + L-Cysteate in the cytosol. rxn01758, no gene assigned.
- H+ + Taurine + (5-L-Glutamyl)-peptide ⇌ 5-Glutamyl-taurine + Peptide in the cytosol. (5-Glutamyl)-peptide:amino-acid 5-glutamyltransferase (EC 2.3.2.2), no gene assigned.